One subsystem of KBase model GCF_000238995.1, a genome-scale metabolic model of Mycoplasma haemocanis str. Illinois: 12 reactions and 4 genes.
The model file names no subsystems; reactions are grouped by the subsystem or pathway that their identifiers have in BiGG, VMH, KEGG or MetaCyc, so a group may be only a fragment of its pathway.

- Phosphoenolpyruvate [cytosol] + Salicin [extracellular space] ⇌ Pyruvate [cytosol] + Salicin-6P [cytosol]. salicin transport via PEP:Pyr PTS, encoded by MHC_RS05860 and MHC_RS00480.
- H2O [cytosol] + ATP [cytosol] + Ferrichrome [extracellular space] → ADP [cytosol] + Phosphate [cytosol] + H+ [cytosol] + Ferrichrome [cytosol]. ferrichrome transport via ABC system, encoded by MHC_RS04580.
- O2 [extracellular space] ⇌ O2 [cytosol]. O2 transport via diffusion, no gene assigned.
- CO2 [extracellular space] ⇌ CO2 [cytosol]. CO2 transporter via diffusion, no gene assigned.
- Sulfate [extracellular space] + H+ [extracellular space] → Sulfate [cytosol] + H+ [cytosol]. sulfate transport in via proton symport (EC 2.A.53.-.-), no gene assigned.
- Co2+ [extracellular space] → Co2+ [cytosol]. cobalt transport in/out via permease (no H+), no gene assigned.
- Zn2+ [extracellular space] + H+ [cytosol] + K+ [cytosol] → Zn2+ [cytosol] + H+ [extracellular space] + K+ [extracellular space]. ZN2t4, no gene assigned.
- N2 [cytosol] → N2 [extracellular space]. Nitrogen exchange, diffusion, no gene assigned.
- NH3 [extracellular space] + K+ [cytosol] → NH3 [cytosol] + K+ [extracellular space]. ammonium transport out via K+ antiport, no gene assigned.
- Cl- [extracellular space] → Cl- [cytosol]. chlorideion transport out via diffusion, no gene assigned.
- H2O [cytosol] + ATP [cytosol] + Mg [extracellular space] → ADP [cytosol] + Phosphate [cytosol] + H+ [cytosol] + Mg [cytosol]. Mg2+-importing ATPase (EC 3.6.3.2, 7.2.2.m), no gene assigned.
- Mg [cytosol] ⇌ Mg [extracellular space]. magnesium transport in/out via permease (no H+) (EC 1.A.35.-.-), encoded by MHC_RS04440.

Subsystem: Transport